Organism: Halothece sp. PCC 7418, genome GCF_000317635.1 (Cyanobacteriota); 7 of 9 orthologous groups of one pathway present.

- NadB, Aspartate oxidase (COG0029; EC 1.4.3.16): PCC7418_RS05635 (WP_015225211.1, 546 aa)
  L-aspartate + O2 = iminosuccinate + H2O2
- NadA, Quinolinate synthase (COG0379; EC 2.5.1.72): PCC7418_RS16160 (WP_015227262.1, 322 aa)
  iminosuccinate + dihydroxyacetone phosphate = quinolinate + phosphate + 2 H2O + H(+)
- NadC, Nicotinate-nucleotide pyrophosphorylase (COG0157; EC 2.4.2.19): PCC7418_RS15410 (WP_015227112.1, 282 aa)
  nicotinate beta-D-ribonucleotide + CO2 + diphosphate = quinolinate + 5-phospho-alpha-D-ribose 1-diphosphate + 2 H(+)
- PncB, Nicotinate phosphoribosyltransferase (COG1488; EC 6.3.4.21): PCC7418_RS17540 (WP_041596319.1, 441 aa)
  5-phospho-alpha-D-ribose 1-diphosphate + nicotinate + ATP + H2O = nicotinate beta-D-ribonucleotide + ADP + phosphate + diphosphate
- NadD, Nicotinate mononucleotide adenylyltransferase (COG1057; EC 2.7.7.18): PCC7418_RS17535 (WP_015227527.1, 191 aa)
  nicotinate beta-D-ribonucleotide + ATP + H(+) = deamido-NAD(+) + diphosphate
- NadE, NAD+ synthase (COG0171; EC 6.3.1.5): PCC7418_RS17525 (WP_015227525.1, 564 aa)
  deamido-NAD(+) + NH4(+) + ATP = AMP + diphosphate + NAD(+) + H(+)
- PncC, Nicotinamide mononucleotide deamidase (COG1546; EC 3.5.1.42): PCC7418_RS07580 (WP_041596193.1, 418 aa)
  beta-nicotinamide D-ribonucleotide + H2O = nicotinate beta-D-ribonucleotide + NH4(+)
Not found in this genome: NadR (COG1056), NadR3 (COG3172)

Pathway or system: NAD biosynthesis.
